L-threonine biosynthesis in Pseudidiomarina woesei

Class: Amino-acid biosynthesis. Proteins placed by automatic annotation (unreviewed entries).

Sub-pathway: L-threonine from L-aspartate
Step 1 of 5: aspartate kinase (EC 2.7.2.4); homoserine dehydrogenase (EC 1.1.1.3). Genes: Ga0061064_1405 (A0A0K6H5U7)
  L-aspartate + ATP = 4-phospho-L-aspartate + ADP [RHEA:23776]
  L-homoserine + NAD(+) = L-aspartate 4-semialdehyde + NADH + H(+) [RHEA:15757]
  L-homoserine + NADP(+) = L-aspartate 4-semialdehyde + NADPH + H(+) [RHEA:15761]
Step 2 of 5: aspartate-semialdehyde dehydrogenase (EC 1.2.1.11). Genes: asd (Ga0061064_0684, A0A0K6GYF6)
  L-aspartate 4-semialdehyde + phosphate + NADP(+) = 4-phospho-L-aspartate + NADPH + H(+) [RHEA:24284]
Step 3 of 5: homoserine dehydrogenase (EC 1.1.1.3). Genes: Ga0061064_1302 (A0A0K6H4C1)
  L-homoserine + NAD(+) = L-aspartate 4-semialdehyde + NADH + H(+) [RHEA:15757]
  L-homoserine + NADP(+) = L-aspartate 4-semialdehyde + NADPH + H(+) [RHEA:15761]
